One subsystem of 16bestgem Fistulifera solaris, a genome-scale metabolic model of Fistulifera solaris: 3 reactions and 20 genes.

1. ferredoxin--NADP+ reductase
   NADP+ + H+ + 2 a reduced ferredoxin [iron-sulfur] cluster ⇌ 2 an oxidized ferredoxin [iron-sulfur] cluster + NADPH  (extracellular)
   Genes: (FisN_1Lh518 and FisN_1Hh518) or (FisN_5Hh130 and FisN_17Lh102 and FisN_5Lh130 and FisN_17Hh102) or (FisN_13Hh283 and FisN_13Lh283) or (FisN_17Lh102 and FisN_17Hh102) or (FisN_17Lh102 and FisN_13Hh283 and FisN_13Lh283 and FisN_5Hh130 and FisN_17Hh102 and FisN_5Lh130)

2. Q-cycle
   a plastoquinol [cytosol] + 2 an oxidized plastocyanin [cytosol] + 2 H+ [extracellular] → a plastoquinone [cytosol] + 2 a reduced plastocyanin [cytosol] + 4 H+ [cytosol]
   Genes: (FisN_3Hu440 and FisN_10Hh099 and FisN_10Lh099) or (FisN_8Lh070 and FisN_8Hh070)

3. cytochrome c oxidase subunit 6b
   4 a reduced plastocyanin [cytosol] + dioxygen [extracellular] + 8 H+ [extracellular] → 4 H+ [cytosol] + 4 an oxidized plastocyanin [cytosol] + 2 H2O [extracellular]
   Genes: (FisN_31Lh073 and FisN_31Hh073) or (FisN_15Lu085) or (FisN_1Hh696 and FisN_1Lh696) or (FisN_9Lh037 and FisN_9Hh037)

Subsystem: NADPH to cytochrome c oxidase via plastocyanin